MapMan bin: RNA biosynthesis > RNA polymerase II-dependent transcription > RNA polymerase-II phosphorylation/dephosphorylation > CTDK-I protein kinase complex
Species: Chenopodium quinoa
Database: MapMan bin assignment (PLAZA 5.0)
Identifier: 15.3.2.1
Parent bin: RNA biosynthesis > RNA polymerase II-dependent transcription > RNA polymerase-II phosphorylation/dephosphorylation
Child terms with annotated genes: RNA biosynthesis > RNA polymerase II-dependent transcription > RNA polymerase-II phosphorylation/dephosphorylation > CTDK-I protein kinase complex > catalytic component CDKC-1/CTK1 (4); RNA biosynthesis > RNA polymerase II-dependent transcription > RNA polymerase-II phosphorylation/dephosphorylation > CTDK-I protein kinase complex > T-class cyclin regulatory component (2)

RNA biosynthesis > RNA polymerase II-dependent transcription > RNA polymerase-II phosphorylation/dephosphorylation > CTDK-I protein kinase complex > catalytic component CDKC-1/CTK1 (4):
- AUR62039760
- LOC110682214 (cyclin-dependent kinase C-1-like)
- LOC110721927 (cyclin-dependent kinase C-2-like)
- LOC110718243 (cyclin-dependent kinase C-1-like)

RNA biosynthesis > RNA polymerase II-dependent transcription > RNA polymerase-II phosphorylation/dephosphorylation > CTDK-I protein kinase complex > T-class cyclin regulatory component (2):
LOC110734546, AUR62024327
